DNA damage response > nucleotide excision repair (NER) > XPF-ERCC1 DNA repair endonuclease complex > endonuclease component XPF
Petunia axillaris, MapMan bin assignment (PLAZA 5.0)

Identifier: 14.6.4.1
Parent bin: DNA damage response > nucleotide excision repair (NER) > XPF-ERCC1 DNA repair endonuclease complex

Genes assigned to this bin (1):
- Peaxi162Scf00301g00615
